MapMan bin: Vesicle trafficking > Golgi-ER retrograde trafficking > vesicle tethering > COG tethering complex > component COG5
Species: Beta vulgaris
Database: MapMan bin assignment (PLAZA 5.0)
Identifier: 22.2.3.1.5
Parent bin: Vesicle trafficking > Golgi-ER retrograde trafficking > vesicle tethering > COG tethering complex

Genes assigned to this bin (1):
- EL10Ac9g22847
